EMBL GEMs Staphylococcus lutrae ATCC 700373: Coenzymes and prosthetic groups
Organism: Staphylococcus lutrae ATCC 700373
4 reactions and 4 genes.
The model file names no subsystems; reactions are grouped by the subsystem or pathway that their identifiers have in BiGG, VMH, KEGG or MetaCyc, so a group may be only a fragment of its pathway.

1. 4 amino 5 hydroxymethyl 2 methylpyrimidine synthetase
   5-amino-1-(5-phospho-D-ribosyl)imidazole + H2O -> 4-Amino-5-hydroxymethyl-2-methylpyrimidine + Glycolaldehyde + 0.5 O2 + Phosphate  (cytosol)
   Genes: WP_085237174.1

2. Uroporphyrinogen methyltransferase, EC 2.1.1.107
   2 S-Adenosyl-L-methionine + Uroporphyrinogen III -> 2 S-Adenosyl-L-homocysteine + 2 H+ + Dihydrosirohydrochlorin  (cytosol)
   Genes: WP_085237507.1

3. Sirohydrochlorin dehydrogenase  NAD, EC 1.3.1.76
   NAD+ + Dihydrosirohydrochlorin -> H+ + NADH + Sirohydrochlorin  (cytosol)
   Genes: WP_085237031.1

4. Sirohydrochlorin ferrochetalase, EC 4.99.1.4
   Fe2+ + Sirohydrochlorin -> 2 H+ + Siroheme  (cytosol)
   Genes: WP_085237032.1